# RNA biosynthesis > DNA-dependent RNA polymerase (Pol) complexes > Pol I-V shared regulatory components > subunit 6

Organism: Petunia axillaris
Source: MapMan bin assignment (PLAZA 5.0)

Genes assigned to this bin (2):
- Peaxi162Scf00039g01318
- Peaxi162Scf01172g00037

Identifier: 15.1.6.4
Parent bin: RNA biosynthesis > DNA-dependent RNA polymerase (Pol) complexes > Pol I-V shared regulatory components
